Carbohydrate-active enzymes of one genome, by CAZy family (locus or protein name [GenBank protein]).
Glycoside Hydrolases (GH) in 36 proteins; GlycosylTransferases (GT) in 30 proteins; Carbohydrate Esterases (CE) in 3 proteins; Auxiliary Activitys (AA) in 1 proteins; Carbohydrate-Binding Modules (CBM) in 19 proteins

GH1
  PO28_07525 [AQL75570.1]
GH2
  PO28_00420 (LacZ) [AQL73086.1]
GH3
  PO28_15365 [AQL75959.1]
  PO28_11315 [AQL75131.1]
GH9
  PO28_11815 [AQL75223.1]
GH13
  PO28_10460 [AQL74965.1]
  PO28_09555 [AQL74792.1]
  PO28_16530 [AQL76177.1]
  PO28_16380 [AQL76151.1]
GH18+CBM5
  PO28_16230 [AQL76121.1]
GH19+CBM5
  PO28_10990 [AQL75066.1]
GH20
  PO28_11825 [AQL75225.1]
  PO28_04465 [AQL73844.1]
GH23
  PO28_10655 [AQL75002.1]
  PO28_12810 [AQL75401.1]
  PO28_11280 [AQL75124.1]
GH23+CBM50+CBM50+CBM50
  PO28_04390 [AQL73830.1]
GH32
  PO28_07185 [AQL74342.1]
GH36
  PO28_08785 [AQL74644.1]
GH73
  PO28_04580 [AQL73866.1]
GH77
  PO28_15530 [AQL75988.1]
GH94
  PO28_11830 [AQL75226.1]
GH102
  PO28_04035 [AQL73763.1]
GH103
  PO28_09610 [AQL74801.1]
GH108
  PO28_17560 [AQL76368.1]
GH133
  PO28_16365 [AQL76148.1]
GHnc
  PO28_16055 [AQL76088.1]
  PO28_07975 [AQL74490.1]
GT1
  PO28_03265 [AQL73617.1]
GT2
  PO28_01915 [AQL73360.1]
  PO28_05820 [AQL75557.1]
  PO28_01925 [AQL73362.1]
  PO28_01750 [AQL73330.1]
  PO28_14565 [AQL75806.1]
  PO28_01930 [AQL73363.1]
  PO28_10405 [AQL74954.1]
  PO28_01735 [AQL73327.1]
  PO28_01890 [AQL73355.1]
GT4
  PO28_02005 [AQL73378.1]
  PO28_10390 [AQL74951.1]
  PO28_02020 [AQL73381.1]
GT4+CE4
  PO28_01795 [AQL73338.1]
GT5
  PO28_08940 [AQL74674.1]
GT9
  PO28_01740 [AQL73328.1]
  PO28_01785 [AQL75531.1]
  PO28_01730 [AQL73326.1]
GT19
  PO28_04345 [AQL73823.1]
GT26
  PO28_10365 [AQL74946.1]
GT28
  PO28_03665 [AQL73694.1]
GT30
  PO28_01770 [AQL73334.1]
GT32
  PO28_01775 [AQL73335.1]
GT35
  PO28_15535 [AQL75989.1]
GT44
  PO28_14570 [AQL75807.1]
GT51
  PO28_11895 [AQL75239.1]
  PO28_02510 [AQL73474.1]
GT119
  PO28_03660 [AQL73693.1]
  PO28_10280 [AQL74929.1]
GT121
  PO28_01790 [AQL73337.1]
CE9
  PO28_10080 [AQL74891.1]
CE11
  PO28_03690 [AQL73699.1]
AA10+CBM5
  PO28_15255 [AQL75938.1]
CBM4+GH9
  PO28_09915 [AQL74859.1]
CBM5
  PO28_00085 [AQL73025.1]
CBM5+CBM73+GH18
  PO28_09595 [AQL74798.1]
CBM5+GH18
  PO28_14060 [AQL75710.1]
CBM34+GH13
  PO28_17175 [AQL76303.1]
CBM41+CBM48+GH13+GH13
  PO28_06885 [AQL74285.1]
CBM48+GH13
  PO28_16350 [AQL76145.1]
  PO28_15525 [AQL75987.1]
CBM50
  PO28_12235 [AQL75598.1]
  PO28_00710 [AQL73139.1]
CBM50+CBM50+CBM50
  PO28_13340 [AQL75495.1]
CBM69
  PO28_17145 [AQL76297.1]
CBM73+GH18
  PO28_01640 [AQL73309.1]

Together, these records describe Vibrio anguillarum 9014/8.